Glycine, serine and threonine metabolism in Geobacter sulfurreducens PCA
Subsystem of EMBL GEMs Geobacter sulfurreducens PCA, a genome-scale metabolic model of Geobacter sulfurreducens PCA. It holds 3 reactions and 9 genes.
The model file names no subsystems; reactions are grouped by the subsystem or pathway that their identifiers have in BiGG, VMH, KEGG or MetaCyc, so a group may be only a fragment of its pathway.

1. Glycine-cleavage complex, EC 1.4.4.2
   Glycine + H+ + Lipoylprotein → CO2 + S Aminomethyldihydrolipoylprotein  (cytosol)
   Genes: NP_951435.1 and NP_951436.1 and NP_951437.1

2. Dihydrolipoamide dehydrogenase
   NAD+ + Dihydrolipoyl carrier protein LarG → H+ + NADH + Lipoyl carrier protein LarG  (cytosol)
   Genes: (NP_953067.1 and NP_953492.1) or (NP_953067.1 and NP_953634.1)

3. 2-Oxobutanoate dehydrogenase, cytosolic
   2-Oxobutanoate + CoA + NAD+ → CO2 + NADH + Propanoyl-CoA  (cytosol)
   Genes: (NP_953492.1 and NP_953699.1 and NP_953700.1 and NP_953701.1) or (NP_953634.1 and NP_953699.1 and NP_953700.1 and NP_953701.1)

Genes: NP_951435.1, NP_951436.1, NP_951437.1, NP_953067.1, NP_953492.1, NP_953634.1, NP_953699.1, NP_953700.1, NP_953701.1